D-Amino acid metabolism - Phormidium yuhuli
KEGG pathway pyh00470
Organism: Phormidium yuhuli (Prokaryotes > Bacteria > Cyanobacteriota > Phormidium)
Derived from the reference map by orthology, which does not show that the pathway is active here.
Only part of this genome's gene assignments is listed here.
Class: Metabolism > Metabolism of other amino acids

[Reactions]
  L-Alanine <=> D-Alanine (R00401, EC 5.1.1.1). Catalysed by alanine racemase: alr (NEA10_12540).
  D-Alanine => D-Alanyl-D-alanine. ATP + 2 D-Alanine <=> ADP + Orthophosphate + D-Alanyl-D-alanine (R01150, EC 6.3.2.4). Catalysed by D-alanine-D-alanine ligase: NEA10_07185, NEA10_11500.
  D-Glutamine => D-Glutamate. D-Glutamine + H2O <=> D-Glutamate + Ammonia (R01579, EC 3.5.1.2). Catalysed by phosphoribosylformylglycinamidine synthase subunit PurQ / glutaminase: purQ (NEA10_17810).
  D-Glutamate => UDP-N-acetylmuramoyl-L-alanyl-D-glutamate. ATP + UDP-N-acetylmuramoyl-L-alanine + D-Glutamate <=> ADP + Orthophosphate + UDP-N-acetylmuramoyl-L-alanyl-D-glutamate (R02783, EC 6.3.2.9). Catalysed by UDP-N-acetylmuramoylalanine--D-glutamate ligase: murD (NEA10_16615).
  L-Glutamate <=> D-Glutamate (R00260, EC 5.1.1.3). Catalysed by glutamate racemase: murI (NEA10_18485).
  LL-2,6-Diaminoheptanedioate <=> meso-2,6-Diaminoheptanedioate (R02735, EC 5.1.1.7). Catalysed by diaminopimelate epimerase: dapF (NEA10_09250).
  meso-2,6-Diaminoheptanedioate => L-Lysine. meso-2,6-Diaminoheptanedioate <=> L-Lysine + CO2 (R00451, EC 4.1.1.20). Catalysed by diaminopimelate decarboxylase: lysA (NEA10_17865).
